A KEGG organism pathway
Organism: Propithecus coquereli (Coquerel's sifaka) (Eukaryotes > Animals > Mammals > Primates)
The steps and any description are KEGG's general ones. This genome's genes are matched to them by orthology.

[Reaction sequence 1]
Step 1: Lactosylceramide => Lc3Cer. UDP-N-acetyl-D-glucosamine + Lactosylceramide <=> UDP + Lc3Cer (R05971, EC 2.4.1.206). Catalysed by beta-1,3-N-acetylglucosaminyltransferase 5: B3GNT5 (105807012).
Step 2: Lc3Cer => Lc4Cer. UDP-D-galactose + Lc3Cer <=> UDP + Lc4Cer (R06006, EC 2.4.1.86). Catalysed by beta-1,3-galactosyltransferase 5: B3GALT5 (105806868); beta-1,3-galactosyltransferase 1: B3GALT1 (105815567); beta-1,3-galactosyltransferase 2: B3GALT2 (105827123).

[Further reactions]
- Lc3Cer => Paragloboside. UDP-D-galactose + Lc3Cer <=> UDP + Paragloboside (R05977, EC 2.4.1.275, 2.4.1.-). Catalysed by beta-1,4-galactosyltransferase 1: B4GALT1 (105820532); beta-1,4-galactosyltransferase 2: B4GALT2 (105814096); beta-1,4-galactosyltransferase 3: B4GALT3 (105806437); beta-1,4-galactosyltransferase 4: B4GALT4 (105808837).
- Lc4Cer => 3'-isoLM1. CMP-N-acetylneuraminate + Lc4Cer <=> CMP + 3'-isoLM1 (R06153, EC 2.4.3.6). Catalysed by N-acetyllactosaminide alpha-2,3-sialyltransferase (sialyltransferase 6): ST3GAL3 (105814091); beta-galactoside alpha-2,3-sialyltransferase (sialyltransferase 4C): ST3GAL4 (105825736).
- Lc4Cer => IV2Fuc-Lc4Cer. GDP-L-fucose + Lc4Cer <=> GDP + IV2Fuc-Lc4Cer (R06156, EC 2.4.1.69). Catalysed by galactoside 2-L-fucosyltransferase 1/2: FUT1 (105809311), 105809326, FUT2 (105809425).
- IV2Fuc-Lc4Cer => Type IA glycolipid. UDP-N-acetyl-D-galactosamine + IV2Fuc-Lc4Cer <=> UDP + Type IA glycolipid (R06167, EC 2.4.1.40). Catalysed by histo-blood group ABO system transferase: ABO (105826691).
- IV2Fuc-Lc4Cer => Type IB glycolipid. UDP-D-galactose + IV2Fuc-Lc4Cer <=> UDP + Type IB glycolipid (R06168, EC 2.4.1.37). Catalysed by histo-blood group ABO system transferase: ABO.
- Lc4Cer => (Gal)3 (Glc)1 (GlcNAc)1 (Cer)1. UDP-D-galactose + Lc4Cer <=> UDP + G00038 (R06169, EC 2.4.1.87). Catalysed by N-acetyllactosaminide 3-alpha-galactosyltransferase: 105826396.
- (Gal)3 (Glc)1 (GlcNAc)1 (Cer)1 => Type IB glycolipid. GDP-L-fucose + G00038 <=> GDP + Type IB glycolipid (R06170, EC 2.4.1.69). Catalysed by galactoside 2-L-fucosyltransferase 1/2: FUT1, 105809326, FUT2.
- Paragloboside => nLc5Cer. UDP-N-acetyl-D-glucosamine + Paragloboside <=> UDP + nLc5Cer (R05975, EC 2.4.1.149). Catalysed by N-acetyllactosaminide beta-1,3-N-acetylglucosaminyltransferase: B3GNT2 (105806102); beta-1,3-N-acetylglucosaminyltransferase 3: B3GNT3 (105818103); beta-1,3-N-acetylglucosaminyltransferase 4: B3GNT4 (105825654).
- nLc5Cer => nLc6Cer. UDP-D-galactose + nLc5Cer <=> UDP + nLc6Cer (R06033, EC 2.4.1.-). Catalysed by beta-1,4-galactosyltransferase 1: B4GALT1; beta-1,4-galactosyltransferase 3: B4GALT3; beta-1,4-galactosyltransferase 4: B4GALT4.
- nLc6Cer => nLc7Cer. UDP-N-acetyl-D-glucosamine + nLc6Cer <=> UDP + nLc7Cer (R05974, EC 2.4.1.149). Catalysed by N-acetyllactosaminide beta-1,3-N-acetylglucosaminyltransferase: B3GNT2; beta-1,3-N-acetylglucosaminyltransferase 3: B3GNT3.
- nLc6Cer => VI2Fuc-nLc6. GDP-L-fucose + nLc6Cer <=> GDP + VI2Fuc-nLc6 (R06035, EC 2.4.1.69). Catalysed by galactoside 2-L-fucosyltransferase 1/2: FUT1, 105809326, FUT2.
- VI2Fuc-nLc6 => (Gal)3 (Glc)1 (GlcNAc)2 (LFuc)2 (Cer)1. GDP-L-fucose + VI2Fuc-nLc6 <=> GDP + G00081 (R06076, EC 2.4.1.152, 2.4.1.65). Catalysed by 4-galactosyl-N-acetylglucosaminide 3-alpha-L-fucosyltransferase: FUT9 (105824440); galactoside alpha-1,3-fucosyltransferase 4: FUT4 (105822976); galactoside alpha-1,3-fucosyltransferase 5: 105811901.
- (Gal)3 (Glc)1 (GlcNAc)2 (LFuc)2 (Cer)1 => Trifucosyl Lewis y. GDP-L-fucose + G00081 <=> GDP + Trifucosyl Lewis y (R06227, EC 2.4.1.152, 2.4.1.65, 2.4.1.-). Catalysed by 4-galactosyl-N-acetylglucosaminide 3-alpha-L-fucosyltransferase: FUT9; galactoside alpha-1,3-fucosyltransferase 4: FUT4; galactoside alpha-1,3-fucosyltransferase 5: 105811901.
- VI2Fuc-nLc6 => (Gal)4 (Glc)1 (GlcNAc)2 (LFuc)1 (Cer)1. UDP-D-galactose + VI2Fuc-nLc6 <=> UDP + G00083 (R06190, EC 2.4.1.37). Catalysed by histo-blood group ABO system transferase: ABO.
- VI2Fuc-nLc6 => (Gal)3 (GalNAc)1 (Glc)1 (GlcNAc)2 (LFuc)1 (Cer)1. UDP-N-acetyl-D-galactosamine + VI2Fuc-nLc6 <=> UDP + G00072 (R06193, EC 2.4.1.40). Catalysed by histo-blood group ABO system transferase: ABO.
- nLc6Cer => VI3NeuAc-nLc6Cer. CMP-N-acetylneuraminate + nLc6Cer <=> CMP + VI3NeuAc-nLc6Cer (R06037, EC 2.4.3.6). Catalysed by N-acetyllactosaminide alpha-2,3-sialyltransferase (sialyltransferase 10): ST3GAL6 (105817229).
- nLc6Cer => V3Fuc-nLc6Cer. GDP-L-fucose + nLc6Cer <=> GDP + V3Fuc-nLc6Cer (R06038, EC 2.4.1.152, 2.4.1.65, 2.4.1.-). Catalysed by 4-galactosyl-N-acetylglucosaminide 3-alpha-L-fucosyltransferase: FUT9; galactoside alpha-1,3-fucosyltransferase 4: FUT4; galactoside alpha-1,3-fucosyltransferase 5: 105811901.
- V3Fuc-nLc6Cer => V3Fuc,III3Fuc-nLc6Cer. GDP-L-fucose + V3Fuc-nLc6Cer <=> GDP + V3Fuc,III3Fuc-nLc6Cer (R06221, EC 2.4.1.152, 2.4.1.65, 2.4.1.-). Catalysed by 4-galactosyl-N-acetylglucosaminide 3-alpha-L-fucosyltransferase: FUT9; galactoside alpha-1,3-fucosyltransferase 4: FUT4; galactoside alpha-1,3-fucosyltransferase 5: 105811901.
- nLc6Cer => (Gal)3 (Glc)1 (GlcNAc)3 (Cer)1. UDP-N-acetyl-D-glucosamine + nLc6Cer <=> UDP + G00077 (R06189, EC 2.4.1.150). Catalysed by N-acetyllactosaminide beta-1,6-N-acetylglucosaminyltransferase: 105806482, 105806483, 105806487, 105824853, 105824854.
- nLc6Cer => III3Fuc-nLc6Cer. GDP-L-fucose + nLc6Cer <=> GDP + III3Fuc-nLc6Cer (R06230, EC 2.4.1.152, 2.4.1.65, 2.4.1.-). Catalysed by 4-galactosyl-N-acetylglucosaminide 3-alpha-L-fucosyltransferase: FUT9; galactoside alpha-1,3-fucosyltransferase 4: FUT4; galactoside alpha-1,3-fucosyltransferase 5: 105811901.
- Paragloboside => IV3Gala-nLc4-Cer. UDP-D-galactose + Paragloboside <=> UDP + IV3Gala-nLc4-Cer (R05978, EC 2.4.1.87). Catalysed by N-acetyllactosaminide 3-alpha-galactosyltransferase: 105826396.
- IV3Gala-nLc4-Cer => Type II B antigen. GDP-L-fucose + IV3Gala-nLc4-Cer <=> GDP + Type II B antigen (R06027, EC 2.4.1.-). Catalysed by galactoside 2-L-fucosyltransferase 1/2: FUT1, 105809326, FUT2.
- Paragloboside => IV2Fuc-nLc4Cer. GDP-L-fucose + Paragloboside <=> GDP + IV2Fuc-nLc4Cer (R06024, EC 2.4.1.69). Catalysed by galactoside 2-L-fucosyltransferase 1/2: FUT1, 105809326, FUT2.
- IV2Fuc-nLc4Cer => Type II B antigen. UDP-D-galactose + IV2Fuc-nLc4Cer <=> UDP + Type II B antigen (R06029, EC 2.4.1.37). Catalysed by histo-blood group ABO system transferase: ABO.
- IV2Fuc-nLc4Cer => III3,IV2Fuc-nLc4Cer. GDP-L-fucose + IV2Fuc-nLc4Cer <=> GDP + III3,IV2Fuc-nLc4Cer (R06095, EC 2.4.1.152, 2.4.1.65, 2.4.1.-). Catalysed by 4-galactosyl-N-acetylglucosaminide 3-alpha-L-fucosyltransferase: FUT9; galactoside alpha-1,3-fucosyltransferase 4: FUT4; galactoside alpha-1,3-fucosyltransferase 5: 105811901.
- IV2Fuc-nLc4Cer => Type II A antigen. UDP-N-acetyl-D-galactosamine + IV2Fuc-nLc4Cer <=> UDP + Type II A antigen (R06187, EC 2.4.1.40). Catalysed by histo-blood group ABO system transferase: ABO.
- Paragloboside => III3Fuc-nLc4Cer. GDP-L-fucose + Paragloboside <=> GDP + III3Fuc-nLc4Cer (R06025, EC 2.4.1.152, 2.4.1.65, 2.4.1.-). Catalysed by 4-galactosyl-N-acetylglucosaminide 3-alpha-L-fucosyltransferase: FUT9; galactoside alpha-1,3-fucosyltransferase 4: FUT4; galactoside alpha-1,3-fucosyltransferase 5: 105811901.
- Paragloboside => Sialyl-3-paragloboside. CMP-N-acetylneuraminate + Paragloboside <=> CMP + Sialyl-3-paragloboside (R06026, EC 2.4.3.6). Catalysed by N-acetyllactosaminide alpha-2,3-sialyltransferase (sialyltransferase 10): ST3GAL6.
- Sialyl-3-paragloboside => 3',8'-LD1. CMP-N-acetylneuraminate + Sialyl-3-paragloboside <=> CMP + 3',8'-LD1 (R06032, EC 2.4.3.8). Catalysed by alpha-N-acetylneuraminate alpha-2,8-sialyltransferase (sialyltransferase 8A): ST8SIA1 (105807576).
- Sialyl-3-paragloboside => IV3NeuAc,III3Fuc-nLc4Cer. GDP-L-fucose + Sialyl-3-paragloboside <=> GDP + IV3NeuAc,III3Fuc-nLc4Cer (R06075, EC 2.4.1.65, 2.4.1.-). Catalysed by galactoside alpha-1,3-fucosyltransferase 4: FUT4; galactoside alpha-1,3-fucosyltransferase 5: 105811901; galactoside alpha-1,3-fucosyltransferase 7: FUT7 (105818654).
- Sialyl-3-paragloboside => IV4GalNAcb-SPG ganglioside. Sialyl-3-paragloboside + UDP-N-acetyl-D-galactosamine <=> IV4GalNAcb-SPG ganglioside + UDP (R13169, EC 2.4.1.165). Catalysed by beta-1,4-N-acetylgalactosaminyltransferase 2: B4GALNT2 (105823692).
- Paragloboside => IV4Gala-nLc4-Cer. UDP-D-galactose + Paragloboside <=> UDP + IV4Gala-nLc4-Cer (R11375, EC 2.4.1.228). Catalysed by lactosylceramide 4-alpha-galactosyltransferase: A4GALT (105805185).
- Paragloboside => PX2. UDP-N-acetyl-D-galactosamine + Paragloboside <=> UDP + PX2 (R11378, EC 2.4.1.79). Catalysed by galactosylgalactosylglucosylceramide beta-D-acetylgalactosaminyltransferase: B3GALNT1 (105815284), 105815298.
- Gal-TypeIIA glycolipid => Type IIIH glycolipid. GDP-L-fucose + Gal-TypeIIA glycolipid <=> GDP + Type IIIH glycolipid (R06031, EC 2.4.1.69). Catalysed by galactoside 2-L-fucosyltransferase 1/2: FUT1, 105809326, FUT2.
- Type IIIH glycolipid => Type IIIA glycolipid. UDP-N-acetyl-D-galactosamine + Type IIIH glycolipid <=> UDP + Type IIIA glycolipid (R06197, EC 2.4.1.40). Catalysed by histo-blood group ABO system transferase: ABO.
- nLc8Cer => (Gal)4 (Glc)1 (GlcNAc)3 (LFuc)1 (Cer)1. GDP-L-fucose + nLc8Cer <=> GDP + G00084 (R06039, EC 2.4.1.152, 2.4.1.65, 2.4.1.-). Catalysed by 4-galactosyl-N-acetylglucosaminide 3-alpha-L-fucosyltransferase: FUT9; galactoside alpha-1,3-fucosyltransferase 4: FUT4; galactoside alpha-1,3-fucosyltransferase 5: 105811901.
- (Gal)4 (Glc)1 (GlcNAc)3 (LFuc)1 (Cer)1 => (Gal)4 (Glc)1 (GlcNAc)3 (LFuc)2 (Cer)1. GDP-L-fucose + G00084 <=> GDP + G00085 (R06222, EC 2.4.1.152, 2.4.1.65, 2.4.1.-). Catalysed by 4-galactosyl-N-acetylglucosaminide 3-alpha-L-fucosyltransferase: FUT9; galactoside alpha-1,3-fucosyltransferase 4: FUT4; galactoside alpha-1,3-fucosyltransferase 5: 105811901.
- (Gal)4 (Glc)1 (GlcNAc)3 (LFuc)2 (Cer)1 => (Gal)4 (Glc)1 (GlcNAc)3 (LFuc)3 (Cer)1. GDP-L-fucose + G00085 <=> GDP + G00086 (R06224, EC 2.4.1.152, 2.4.1.65, 2.4.1.-). Catalysed by 4-galactosyl-N-acetylglucosaminide 3-alpha-L-fucosyltransferase: FUT9; galactoside alpha-1,3-fucosyltransferase 4: FUT4; galactoside alpha-1,3-fucosyltransferase 5: 105811901.
- (Gal)4 (GalNAc)1 (Glc)1 (GlcNAc)2 (LFuc)1 (Cer)1 => (Gal)4 (GalNAc)1 (Glc)1 (GlcNAc)2 (LFuc)2 (Cer)1. GDP-L-fucose + G00073 <=> GDP + G00074 (R06041, EC 2.4.1.69). Catalysed by galactoside 2-L-fucosyltransferase 1/2: FUT1, 105809326, FUT2.
- (Gal)4 (GalNAc)1 (Glc)1 (GlcNAc)2 (LFuc)2 (Cer)1 => Type IIIAb. UDP-N-acetyl-D-galactosamine + G00074 <=> UDP + Type IIIAb (R06191, EC 2.4.1.40). Catalysed by histo-blood group ABO system transferase: ABO.
- GDP-L-fucose + iso-nLc8Cer <=> GDP + Monofucosyllactoisooctaosylceramide (R06085, EC 2.4.1.69). Catalysed by galactoside 2-L-fucosyltransferase 1/2: FUT1, 105809326, FUT2.
- GDP-L-fucose + Monofucosyllactoisooctaosylceramide <=> GDP + G00079 (R06086, EC 2.4.1.69). Catalysed by galactoside 2-L-fucosyltransferase 1/2: FUT1, 105809326, FUT2.
- GDP-L-fucose + iso-nLc8Cer <=> GDP + Monofucosyllactoisooctaosylceramide (R06089, EC 2.4.1.69). Catalysed by galactoside 2-L-fucosyltransferase 1/2: FUT1, 105809326, FUT2.
- GDP-L-fucose + Monofucosyllactoisooctaosylceramide <=> GDP + G00079 (R06090, EC 2.4.1.69). Catalysed by galactoside 2-L-fucosyltransferase 1/2: FUT1, 105809326, FUT2.

Name of this pathway: Glycosphingolipid biosynthesis - lacto and neolacto series - Propithecus coquereli (Coquerel's sifaka)
KEGG pathway pcoq00601
Class: Metabolism > Glycan biosynthesis and metabolism

[Modules complete in this genome]
- Glycosphingolipid biosynthesis, lacto-series, LacCer => Lc4Cer (M00070)
- Glycosphingolipid biosynthesis, neolacto-series, LacCer => nLc4Cer (M00071)
